One subsystem of KBase model GCF_001507665.1, a genome-scale metabolic model of Deinococcus actinosclerus: 11 reactions and 7 genes.
The model file names no subsystems; reactions are grouped by the subsystem or pathway that their identifiers have in BiGG, VMH, KEGG or MetaCyc, so a group may be only a fragment of its pathway.

reaction | equation | compartment | EC | gene rule | PMID
L-Tyrosine:2-oxoglutarate aminotransferase | 2-Oxoglutarate + L-Tyrosine <=> L-Glutamate + p-hydroxyphenylpyruvate | cytosol | 2.6.1.1, 2.6.1.5, 2.6.1.57 | (AUC44_RS09680 and AUC44_RS03925 and AUC44_RS06255 and AUC44_RS00815 and AUC44_RS11735 and AUC44_RS08620) or AUC44_RS03520 | -
rxn03397_c0 | S-Adenosyl-L-methionine + 2-Octaprenyl-6-methoxy-1,4-benzoquinone => S-Adenosyl-homocysteine + H+ + 2-Octaprenyl-3-methyl-6-methoxy-1,4-benzoquinone | cytosol | 2.1.1.201 | - | -
2-Octaprenyl-3-methyl-6-methoxy-1,4-benzoquinone ,NADPH2:oxygen oxidoreductase | NADPH + O2 + H+ + 2-Octaprenyl-3-methyl-6-methoxy-1,4-benzoquinone => H2O + NADP + 2-Octaprenyl-3-methyl-5-hydroxy-6-methoxy-1,4-benzoquinone | cytosol | 1.14.13.- | - | -
3-demethylubiquinone-9 3-o-methyltransferase | S-Adenosyl-L-methionine + 2-Octaprenyl-3-methyl-5-hydroxy-6-methoxy-1,4-benzoquinone => S-Adenosyl-homocysteine + H+ + Ubiquinone-8 | cytosol | 2.1.1.64 | - | -
S-adenosyl-L-methionine:3-(all-trans-octaprenyl)benzene-1,2-diol 2-O-methyltransferase | S-Adenosyl-L-methionine + 2-Octaprenyl-6-hydroxyphenol => S-Adenosyl-homocysteine + H+ + 2-Octaprenyl-6-methoxyphenol | cytosol | 2.1.1.222 | - | -
(1R,6R)-6-hydroxy-2-succinylcyclohexa-2,4-diene-1-carboxylate hydrolyase (2-succinylbenzoate-forming) | SHCHC => H2O + Succinylbenzoate | cytosol | 4.2.1.113 | - | -
O-Succinylbenzoate:CoA ligase (AMP-forming) | ATP + CoA + Succinylbenzoate => PPi + AMP + H+ + Succinylbenzoyl-CoA | cytosol | 6.2.1.26 | - | -
O-Succinylbenzoyl-CoA 1,4-dihydroxy-2-naphthoate-lyase | Succinylbenzoyl-CoA => CoA + 1-4-Dihydroxy-2-naphthoate | cytosol | 4.1.3.36 | - | -
Chorismate hydroxymutase | Chorismate => Isochorismate | cytosol | 5.4.4.2, 5.4.99.6 | - | -
all-trans-octaprenyl-diphosphate:4-hydroxybenzoate 3-octaprenyltransferase | 4-Hydroxybenzoate + Farnesylfarnesylgeraniol => PPi + H+ + 3-Octaprenyl-4-hydroxybenzoate | cytosol | 2.5.1.-, 2.5.1.39 | - | -
3-octaprenyl-4-hydroxybenzoate carboxy-lyase | H+ + 3-Octaprenyl-4-hydroxybenzoate => CO2 + 2-Octaprenylphenol | cytosol | 4.1.1.- | - | -

Subsystem: Ubiquinone and other terpenoid-quinone biosynthesis